Aromatic Compound degradation in Loktanella hongkongensis DSM 17492
Subsystem of EMBL GEMs Loktanella hongkongensis DSM 17492, a genome-scale metabolic model of Loktanella hongkongensis DSM 17492. It holds 5 reactions and 4 genes.
The model file names no subsystems; reactions are grouped by the subsystem or pathway that their identifiers have in BiGG, VMH, KEGG or MetaCyc, so a group may be only a fragment of its pathway.

1. Benzoate CoA ligase, EC 6.2.1.25
   ATP + CoA + 4 H+ + Benzoate -> AMP + Diphosphate + Benzoyl-CoA  (cytosol)
   Genes: WP_017928453.1

2. Benzoylsuccinyl-CoA thiolase
   CoA + 4 H+ + O-Succinylbenzoyl-CoA <-> Succinyl-CoA + Benzoyl-CoA  (cytosol)

3. Succinyl:benzoate CoA transferase
   4 H+ + Succinyl-CoA + Benzoate <-> Succinate + Benzoyl-CoA  (cytosol)

4. 4-hydroxybenzoate--coenzyme A ligase, EC 6.2.1.27
   4-Hydroxybenzoate + ATP + CoA -> AMP + Diphosphate + 4 hydroxybenoyl CoA  (cytosol)
   Genes: WP_017928453.1

5. 4-hydroxybenzoylCoA reducatse
   6 H+ + 4 hydroxybenoyl CoA + Ferredoxin (reduced form 4:2) -> H2O + Benzoyl-CoA + Ferredoxin (oxidized form 4:2)  (cytosol)
   Genes: WP_017927016.1 and WP_017927904.1 and WP_017927905.1

Genes: WP_017927016.1, WP_017927904.1, WP_017927905.1, WP_017928453.1